Valine, leucine and isoleucine degradation - Thermococcus peptonophilus
KEGG pathway tpep00280
Organism: Thermococcus peptonophilus (Prokaryotes > Archaea > Methanobacteriota > Thermococcus)
Derived from the reference map by orthology, which does not show that the pathway is active here.
Class: Metabolism > Amino acid metabolism

[Propanoyl-CoA metabolism, propanoyl-CoA => succinyl-CoA (module M00741, partly present)]
1. Propanoyl-CoA => (S)-Methylmalonyl-CoA. Reaction R01859. No gene is listed for this step.
2. (S)-Methylmalonyl-CoA <=> (R)-Methylmalonyl-CoA. (R)-Methylmalonyl-CoA <=> (S)-Methylmalonyl-CoA (R02765, EC 5.1.99.1). Catalysed by methylmalonyl-CoA/ethylmalonyl-CoA epimerase: A0127_02640.
3. (R)-Methylmalonyl-CoA <=> Succinyl-CoA (R00833, EC 5.4.99.2). Catalysed by methylmalonyl-CoA mutase, N-terminal domain: A0127_09185; methylmalonyl-CoA mutase, C-terminal domain: A0127_02650.

[Further reactions]
4-Methyl-2-oxopentanoate => 3-Methylbutanoyl-CoA. 4-Methyl-2-oxopentanoate + CoA + 2 Oxidized ferredoxin <=> 3-Methylbutanoyl-CoA + CO2 + 2 Reduced ferredoxin + H+ (R08566, EC 1.2.7.7). Catalysed by 2-oxoisovalerate ferredoxin oxidoreductase alpha subunit: porA (A0127_05005); 2-oxoisovalerate ferredoxin oxidoreductase beta subunit: A0127_05010; 2-oxoisovalerate ferredoxin oxidoreductase delta subunit: vorD (A0127_05000); 2-oxoisovalerate/pyruvate ferredoxin oxidoreductase gamma subunit: A0127_04995.
Acetyl-CoA <=> Acetoacetyl-CoA. 2 Acetyl-CoA <=> CoA + Acetoacetyl-CoA (R00238, EC 2.3.1.9). Catalysed by acetyl-CoA C-acetyltransferase: A0127_03090.
Acetyl-CoA + Acetoacetyl-CoA => (S)-3-Hydroxy-3-methylglutaryl-CoA. (S)-3-Hydroxy-3-methylglutaryl-CoA + CoA <=> Acetyl-CoA + H2O + Acetoacetyl-CoA (R01978, EC 2.3.3.10). Catalysed by hydroxymethylglutaryl-CoA synthase: A0127_03085.
3-Methyl-2-oxobutanoic acid => 2-Methylpropanoyl-CoA. 3-Methyl-2-oxobutanoic acid + CoA + 2 Oxidized ferredoxin <=> 2-Methylpropanoyl-CoA + CO2 + 2 Reduced ferredoxin + H+ (R07160, EC 1.2.7.7). Catalysed by 2-oxoisovalerate ferredoxin oxidoreductase alpha subunit: porA; 2-oxoisovalerate ferredoxin oxidoreductase beta subunit: A0127_05010; 2-oxoisovalerate ferredoxin oxidoreductase delta subunit: vorD; 2-oxoisovalerate/pyruvate ferredoxin oxidoreductase gamma subunit: A0127_04995.
(S)-3-Methyl-2-oxopentanoic acid => (S)-2-Methylbutanoyl-CoA. (S)-3-Methyl-2-oxopentanoic acid + CoA + 2 Oxidized ferredoxin <=> (S)-2-Methylbutanoyl-CoA + CO2 + 2 Reduced ferredoxin + H+ (R08567, EC 1.2.7.7). Catalysed by 2-oxoisovalerate ferredoxin oxidoreductase alpha subunit: porA; 2-oxoisovalerate ferredoxin oxidoreductase beta subunit: A0127_05010; 2-oxoisovalerate ferredoxin oxidoreductase delta subunit: vorD; 2-oxoisovalerate/pyruvate ferredoxin oxidoreductase gamma subunit: A0127_04995.

[Compounds on the reference map, across all species]
Acetyl-CoA; Thiamin diphosphate; Succinyl-CoA; Propanoyl-CoA; L-Leucine; 3-Methyl-2-oxobutanoic acid; Acetoacetate; L-Valine; 4-Methyl-2-oxopentanoate; Acetoacetyl-CoA; 2-Methyl-3-oxopropanoate; (S)-3-Hydroxy-3-methylglutaryl-CoA; L-Isoleucine; 2-Methylpropanoyl-CoA; (S)-3-Methyl-2-oxopentanoic acid; (S)-Methylmalonyl-CoA; (R)-3-Amino-2-methylpropanoate; (R)-Methylmalonyl-CoA; Methylmalonate; 3-Methylbutanoyl-CoA; 3-Methylcrotonyl-CoA; 3-Methylglutaconyl-CoA; L-3-Aminoisobutanoate; 2-Methylacetoacetyl-CoA; 2-Methylbut-2-enoyl-CoA; 2-Methylprop-2-enoyl-CoA; (2S,3S)-3-Hydroxy-2-methylbutanoyl-CoA; Branched chain fatty acid; 3-Hydroxyisovaleryl-CoA; (S)-3-Hydroxyisobutyryl-CoA; (S)-3-Hydroxyisobutyrate; (S)-Methylmalonate semialdehyde; Enzyme N6-(lipoyl)lysine; Enzyme N6-(dihydrolipoyl)lysine; 3-Methyl-1-hydroxybutyl-ThPP; [Dihydrolipoyllysine-residue (2-methylpropanoyl)transferase] S-(3-methylbutanoyl)dihydrolipoyllysine; 2-Methyl-1-hydroxypropyl-ThPP; [Dihydrolipoyllysine-residue (2-methylpropanoyl)transferase] S-(2-methylpropanoyl)dihydrolipoyllysine; 2-Methyl-1-hydroxybutyl-ThPP; [Dihydrolipoyllysine-residue (2-methylpropanoyl)transferase] S-(2-methylbutanoyl)dihydrolipoyllysine; (S)-2-Methylbutanoyl-CoA; 3-Hydroxyisovalerate

[Related pathways]
Citrate cycle (TCA cycle); Pyrimidine metabolism; Propanoate metabolism; Terpenoid backbone biosynthesis
